MapMan bin: RNA processing > pre-mRNA splicing > U2-type-intron-specific major spliceosome > U2 small nuclear ribonucleoprotein particle (snRNP) > snRNP-associated protein (SR140)
Species: Cucumis sativus L.
Database: MapMan bin assignment (PLAZA 5.0)
Identifier: 16.2.1.2.10
Parent bin: RNA processing > pre-mRNA splicing > U2-type-intron-specific major spliceosome > U2 small nuclear ribonucleoprotein particle (snRNP)

Genes assigned to this bin (1):
- CsaV3_2G032530
